PpGpp biosynthesis in Desulfitobacterium hafniense DCB-2

Class: Purine metabolism. Proteins placed by automatic annotation (unreviewed entries).

Sub-pathway: ppGpp from GTP
Step 1 of 2: GTP diphosphokinase (EC 2.7.6.5). Genes: Dhaf_3609 (B8FQT9)
  GTP + ATP = guanosine 3'-diphosphate 5'-triphosphate + AMP [RHEA:22088]

Not placed at a step:
Other members. Genes: Dhaf_2357 (B8FTF3)
